RNA polymerase in Rhodanobacter denitrificans 2APBS1

Genome GCF_000230695.2 (Gammaproteobacteria); 8 of 16 orthologous groups present.

- RpoA, DNA-directed RNA polymerase, alpha subunit/40 kD subunit (COG0202): R2APBS1_RS04890 (WP_007513388.1, 332 aa)
- RpoB, DNA-directed RNA polymerase, beta subunit/140 kD subunit (COG0085): R2APBS1_RS04735 (WP_027485835.1, 1387 aa)
- RpoC, DNA-directed RNA polymerase, beta' subunit/160 kD subunit (COG0086): R2APBS1_RS04740 (WP_007514541.1, 1404 aa)
- RpoD, DNA-directed RNA polymerase, sigma subunit (sigma70/sigma32) (COG0568): R2APBS1_RS01080 (WP_007508871.1, 625 aa), R2APBS1_RS17145 (WP_007508743.1, 288 aa)
- RpoE, DNA-directed RNA polymerase specialized sigma subunit, sigma24 family (COG1595): R2APBS1_RS00605 (WP_015446441.1, 234 aa), R2APBS1_RS00985 (WP_236126984.1, 192 aa), R2APBS1_RS02955 (WP_007510838.1, 181 aa), R2APBS1_RS03175 (WP_015446855.1, 194 aa), R2APBS1_RS04540 (WP_015447057.1, 194 aa), R2APBS1_RS05500 (WP_015447160.1, 173 aa), R2APBS1_RS07765 (WP_007508641.1, 163 aa), R2APBS1_RS10935 (WP_007511277.1, 204 aa), R2APBS1_RS12680 (WP_015448212.1, 301 aa), R2APBS1_RS13080 (WP_015448271.1, 221 aa), R2APBS1_RS16755 (WP_015448828.1, 192 aa), R2APBS1_RS18530 (WP_015449107.1, 169 aa)
- RpoN, DNA-directed RNA polymerase specialized sigma subunit, sigma54 homolog (COG1508): R2APBS1_RS15245 (WP_007511587.1, 487 aa)
- RpoZ, DNA-directed RNA polymerase, subunit K/omega (COG1758): R2APBS1_RS16280 (WP_007509529.1, 96 aa)
- FliA, DNA-directed RNA polymerase specialized sigma subunit (COG1191): R2APBS1_RS14485 (WP_007506956.1, 242 aa)
Not found in this genome: RpoE (COG3343), RpoEps (COG5503), RpoF (COG1460), RPB5 (COG2012), RPB7 (COG1095), RPB9 (COG1594), RPB11 (COG1761), RPC10 (COG1996)
